Carbon fixation pathways in prokaryotes - Methanococcus mangrovi CF
KEGG pathway mmvi00720
Organism: Methanococcus mangrovi CF
The steps and any description are KEGG's general ones. This genome's genes are matched to them by orthology.
Only part of this genome's gene assignments is listed here.
Class: Metabolism > Energy metabolism

[Reactions]
Acetyl-CoA => Pyruvate. 2 Reduced ferredoxin + Acetyl-CoA + CO2 + 2 H+ <=> 2 Oxidized ferredoxin + Pyruvate + CoA (R01196, EC 1.2.7.1). Catalysed by pyruvate ferredoxin oxidoreductase alpha subunit: porA (ACS5L2_07230).
Succinate => Succinyl-CoA. ATP + Succinate + CoA <=> ADP + Orthophosphate + Succinyl-CoA (R00405, EC 6.2.1.5). Catalysed by succinyl-CoA synthetase alpha subunit: sucD (ACS5L2_04445); succinyl-CoA synthetase beta subunit: sucC (ACS5L2_05215).
